PpGpp biosynthesis in Cryobacterium cryoconiti

Class: Purine metabolism. Proteins placed by automatic annotation (unreviewed entries).

Sub-pathway: ppGpp from GTP
Step 1 of 2: GTP diphosphokinase (EC 2.7.6.5). Genes: E3T49_03975 (A0A4Y8K0N7)
  GTP + ATP = guanosine 3'-diphosphate 5'-triphosphate + AMP [RHEA:22088]
